Pathway: Glycolysis / Gluconeogenesis - Alistipes senegalensis
KEGG pathway asen00010
Organism: Alistipes senegalensis (Prokaryotes > Bacteria > Bacteroidota > Alistipes)
The steps and any description are KEGG's general ones. This genome's genes are matched to them by orthology.
Only part of this genome's gene assignments is listed here.
Class: Metabolism > Carbohydrate metabolism

Glycolysis is the process of converting glucose into pyruvate and generating small amounts of ATP (energy) and NADH (reducing power). It is a central pathway that produces important precursor metabolites: six-carbon compounds of glucose-6P and fructose-6P and three-carbon compounds of glycerone-P, glyceraldehyde-3P, glycerate-3P, phosphoenolpyruvate, and pyruvate. Acetyl-CoA, another important precursor metabolite, is produced by oxidative decarboxylation of pyruvate. When the enzyme genes of this pathway are examined in completely sequenced genomes, the reaction steps of three-carbon compounds from glycerone-P to pyruvate form a conserved core module, which is found in almost all organisms and which sometimes contains operon structures in bacterial genomes. Gluconeogenesis is a synthesis pathway of glucose from noncarbohydrate precursors. It is essentially a reversal of glycolysis with minor variations of alternative paths.

## Glycolysis (Embden-Meyerhof pathway), glucose => pyruvate (module M00001, complete in this genome)
1) alpha-D-Glucose => alpha-D-Glucose 6-phosphate. ATP + alpha-D-Glucose <=> ADP + alpha-D-Glucose 6-phosphate (R01786, EC 2.7.1.2). Catalysed by glucokinase: NQ519_07875, NQ519_13000.
2) alpha-D-Glucose 6-phosphate <=> D-Fructose 6-phosphate. Reaction R13199.
3) D-Fructose 6-phosphate => D-Fructose 1,6-bisphosphate. ATP + D-Fructose 6-phosphate <=> ADP + D-Fructose 1,6-bisphosphate (R00756, EC 2.7.1.11). Catalysed by 6-phosphofructokinase 1: pfkA (NQ519_03300).
4) D-Fructose 1,6-bisphosphate <=> Glycerone phosphate + D-Glyceraldehyde 3-phosphate. Reaction R01068.
5) Glycerone phosphate <=> D-Glyceraldehyde 3-phosphate. D-Glyceraldehyde 3-phosphate <=> Glycerone phosphate (R01015, EC 5.3.1.1). Catalysed by triosephosphate isomerase (TIM): tpiA (NQ519_05530).
6) D-Glyceraldehyde 3-phosphate <=> 3-Phospho-D-glyceroyl phosphate. D-Glyceraldehyde 3-phosphate + Orthophosphate + NAD+ <=> 3-Phospho-D-glyceroyl phosphate + NADH + H+ (R01061, EC 1.2.1.12). Catalysed by glyceraldehyde 3-phosphate dehydrogenase (phosphorylating): gap (NQ519_09495).
7) 3-Phospho-D-glyceroyl phosphate <=> 3-Phospho-D-glycerate. Reaction R01512.
8) 3-Phospho-D-glycerate <=> 2-Phospho-D-glycerate. 2-Phospho-D-glycerate <=> 3-Phospho-D-glycerate (R01518, EC 5.4.2.11, 5.4.2.12). Catalysed by 2,3-bisphosphoglycerate-dependent phosphoglycerate mutase: gpmA (NQ519_15875); 2,3-bisphosphoglycerate-independent phosphoglycerate mutase: gpmI (NQ519_14145).
9) 2-Phospho-D-glycerate <=> Phosphoenolpyruvate. 2-Phospho-D-glycerate <=> Phosphoenolpyruvate + H2O (R00658, EC 4.2.1.11). Catalysed by enolase 1/2/3: eno (NQ519_09015).
10) Phosphoenolpyruvate => Pyruvate. ATP + Pyruvate <=> ADP + Phosphoenolpyruvate (R00200, EC 2.7.1.40). Catalysed by pyruvate kinase: pyk (NQ519_11470).

## Further reactions
- Oxaloacetate => Phosphoenolpyruvate. ATP + Oxaloacetate <=> ADP + Phosphoenolpyruvate + CO2 (R00341, EC 4.1.1.49). Catalysed by phosphoenolpyruvate carboxykinase (ATP): pckA (NQ519_08060).
- Pyruvate <=> Acetyl-CoA. 2 Reduced ferredoxin + Acetyl-CoA + CO2 + 2 H+ <=> 2 Oxidized ferredoxin + Pyruvate + CoA (R01196, EC 1.2.7.1, 1.2.7.11). Catalysed by 2-oxoglutarate/2-oxoacid ferredoxin oxidoreductase subunit alpha: NQ519_12275, NQ519_16035; 2-oxoglutarate/2-oxoacid ferredoxin oxidoreductase subunit beta: NQ519_12270, NQ519_16030; pyruvate-ferredoxin/flavodoxin oxidoreductase: nifJ (NQ519_11235).
- Enzyme N6-(dihydrolipoyl)lysine <=> Enzyme N6-(lipoyl)lysine. Enzyme N6-(dihydrolipoyl)lysine + NAD+ <=> Enzyme N6-(lipoyl)lysine + NADH + H+ (R07618, EC 1.8.1.4). Catalysed by dihydrolipoyl dehydrogenase: lpdA (NQ519_16115).
- beta-D-Glucose => beta-D-Glucose 6-phosphate. ATP + beta-D-Glucose <=> ADP + beta-D-Glucose 6-phosphate (R01600, EC 2.7.1.2). Catalysed by glucokinase: NQ519_07875, NQ519_13000.
- Pyruvate <=> Phosphoenolpyruvate. ATP + Pyruvate + Orthophosphate <=> AMP + Phosphoenolpyruvate + Diphosphate (R00206, EC 2.7.9.1). Catalysed by pyruvate, orthophosphate dikinase: ppdK (NQ519_11115).

## Modules complete in this genome
- Glycolysis, core module involving three-carbon compounds (M00002)
- Glycolysis (Embden-Meyerhof pathway), glucose => pyruvate (M00001)
- Pyruvate oxidation, pyruvate => acetyl-CoA (M00307)
